AMP biosynthesis via salvage pathway in Parasteatoda tepidariorum

Class: Purine metabolism. Proteins placed by automatic annotation (unreviewed entries).

Sub-pathway: AMP from adenine
Step 1 of 1: adenine phosphoribosyltransferase (EC 2.4.2.7). Genes: A0A2L2YCY6
  AMP + diphosphate = 5-phospho-alpha-D-ribose 1-diphosphate + adenine [RHEA:16609]

Sub-pathway: AMP from adenosine
Step 1 of 1: adenosine kinase (EC 2.7.1.20). Genes: A0A2L2Y457, A0A2L2Y468, A0A2L2Y5S0, A0A2L2YSI1, A0A2L2YSM7, A0A2L2Z8B0
  adenosine + ATP = AMP + ADP + H(+) [RHEA:20824]
